Organism: Oryza alta
Source: MapMan bin assignment (PLAZA 5.0)

Genes assigned to this bin (2):
- GWHGAZTO023579
- GWHGAZTO002006

MapMan bin: RNA processing > pre-mRNA splicing > U2-type-intron-specific major spliceosome > U2 small nuclear ribonucleoprotein particle (snRNP) > protein factor (U2B)
Identifier: 16.2.1.2.2
Parent bin: RNA processing > pre-mRNA splicing > U2-type-intron-specific major spliceosome > U2 small nuclear ribonucleoprotein particle (snRNP)
